Photosynthesis > photophosphorylation > ATP synthase complex > assembly > assembly factor (BFA1)
Hordeum vulgare, MapMan bin assignment (PLAZA 5.0)

Identifier: 1.1.9.3.2
Parent bin: Photosynthesis > photophosphorylation > ATP synthase complex > assembly

Genes assigned to this bin (1):
- Horvu_MOREX_5H01G576200
